PHAs Metabolism in Bordetella parapertussis Bpp5
Subsystem of EMBL GEMs Bordetella parapertussis Bpp5, a genome-scale metabolic model of Bordetella parapertussis Bpp5. It holds 24 reactions and 2 genes.
The model file names no subsystems; reactions are grouped by the subsystem or pathway that their identifiers have in BiGG, VMH, KEGG or MetaCyc, so a group may be only a fragment of its pathway.

1. 3 Hydroxyacyl ACPCoA Transacylase
   (R)-3-Hydroxydecanoyl-[acyl-carrier protein] + Coenzyme A <-> Acyl carrier protein + (R)-Hydroxydecanoyl-CoA  (cytosol)

2. 3 Hydroxyacyl ACPCoA Transacylase
   (R)-3-Hydroxydodecanoyl-[acyl-carrier protein] + Coenzyme A <-> Acyl carrier protein + (R)-3-Hydroxydodecanoyl-CoA  (cytosol)

3. 3 Hydroxyacyl ACPCoA Transacylase
   (R)-3-Hydroxytetradecanoyl-[acyl-carrier protein] + Coenzyme A <-> Acyl carrier protein + (R)-3-hydroxytetradecanoyl-coa  (cytosol)

4. 3 Hydroxyacyl ACPCoA Transacylase
   (R)-3-Hydroxyhexanoyl-[acyl-carrier protein] + Coenzyme A <-> Acyl carrier protein + (R)-Hydroxyhexanoyl-CoA  (cytosol)

5. 3 Hydroxyacyl ACPCoA Transacylase
   (R)-3-Hydroxyoctanoyl-[acyl-carrier protein] + Coenzyme A <-> Acyl carrier protein + (R)-Hydroxyoctanoyl-CoA  (cytosol)

6. PHAPC80
   (R)-Hydroxyoctanoyl-CoA + Medium-chain length Polyhydroxyalkanoate growing. -> Coenzyme A + C8:0-Medium-chain length Polyhydroxyalkanoate.  (cytosol)
   Genes: YP_006896973.1

7. DPHAPC80
   Coenzyme A + C8:0-Medium-chain length Polyhydroxyalkanoate. -> (R)-Hydroxyoctanoyl-CoA + Medium-chain length Polyhydroxyalkanoate growing.  (cytosol)

8. 3R  3 Hydroxyacyl CoANADP oxidoreductase, EC 1.1.1.36
   3-Oxooctanoyl-CoA + H+ + Nicotinamide adenine dinucleotide phosphate - reduced <-> Nicotinamide adenine dinucleotide phosphate + (R)-Hydroxyoctanoyl-CoA  (cytosol)
   Genes: YP_006897079.1

9. PHAPC100
   (R)-Hydroxydecanoyl-CoA + Medium-chain length Polyhydroxyalkanoate growing. -> Coenzyme A + C10:0-Medium-chain length Polyhydroxyalkanoate.  (cytosol)
   Genes: YP_006896973.1

10. DPHAPC100
   Coenzyme A + C10:0-Medium-chain length Polyhydroxyalkanoate. -> (R)-Hydroxydecanoyl-CoA + Medium-chain length Polyhydroxyalkanoate growing.  (cytosol)

11. 3R  3 Hydroxyacyl CoANADP oxidoreductase, EC 1.1.1.36
   3-Oxodecanoyl-CoA + H+ + Nicotinamide adenine dinucleotide phosphate - reduced <-> Nicotinamide adenine dinucleotide phosphate + (R)-Hydroxydecanoyl-CoA  (cytosol)
   Genes: YP_006897079.1

12. PHAPC120
   (R)-3-Hydroxydodecanoyl-CoA + Medium-chain length Polyhydroxyalkanoate growing. -> Coenzyme A + C12:0-Medium-chain length Polyhydroxyalkanoate.  (cytosol)
   Genes: YP_006896973.1

13. DPHAPC120
   Coenzyme A + C12:0-Medium-chain length Polyhydroxyalkanoate. -> (R)-3-Hydroxydodecanoyl-CoA + Medium-chain length Polyhydroxyalkanoate growing.  (cytosol)

14. R  Hydroxyacyl CoANADP oxidoreductase
   3-Oxododecanoyl-CoA + H+ + Nicotinamide adenine dinucleotide phosphate - reduced <-> Nicotinamide adenine dinucleotide phosphate + (R)-3-Hydroxydodecanoyl-CoA  (cytosol)
   Genes: YP_006897079.1

15. PHAPC121
   (R)-Hydroxydodecanoyl-5-en-CoA + Medium-chain length Polyhydroxyalkanoate growing. -> Coenzyme A + C12:1-Medium-chain length Polyhydroxyalkanoate.  (cytosol)
   Genes: YP_006896973.1

16. DPHAPC121
   Coenzyme A + C12:1-Medium-chain length Polyhydroxyalkanoate. -> (R)-Hydroxydodecanoyl-5-en-CoA + Medium-chain length Polyhydroxyalkanoate growing.  (cytosol)

17. PHAPC140
   (R)-3-hydroxytetradecanoyl-coa + Medium-chain length Polyhydroxyalkanoate growing. -> Coenzyme A + C14:0-Medium-chain length Polyhydroxyalkanoate.  (cytosol)
   Genes: YP_006896973.1

18. DPHAPC140
   Coenzyme A + C14:0-Medium-chain length Polyhydroxyalkanoate. -> (R)-3-hydroxytetradecanoyl-coa + Medium-chain length Polyhydroxyalkanoate growing.  (cytosol)

19. 3R  3 Hydroxyacyl CoANADP oxidoreductase, EC 1.1.1.36
   3-Oxotetradecanoyl-CoA + H+ + Nicotinamide adenine dinucleotide phosphate - reduced <-> Nicotinamide adenine dinucleotide phosphate + (R)-3-hydroxytetradecanoyl-coa  (cytosol)
   Genes: YP_006897079.1

20. PHAPC141
   (R)-3-hydroxy-cis-myristol-7-eoyl-CoA + Medium-chain length Polyhydroxyalkanoate growing. -> Coenzyme A + C14:1-Medium-chain length Polyhydroxyalkanoate.  (cytosol)
   Genes: YP_006896973.1

21. DPHAPC141
   Coenzyme A + C14:1-Medium-chain length Polyhydroxyalkanoate. -> (R)-3-hydroxy-cis-myristol-7-eoyl-CoA + Medium-chain length Polyhydroxyalkanoate growing.  (cytosol)

22. PHAPC60
   (R)-Hydroxyhexanoyl-CoA + Medium-chain length Polyhydroxyalkanoate growing. -> Coenzyme A + C6:0-Medium-chain length Polyhydroxyalkanoate  (cytosol)
   Genes: YP_006896973.1

23. DPHAPC60
   Coenzyme A + C6:0-Medium-chain length Polyhydroxyalkanoate -> (R)-Hydroxyhexanoyl-CoA + Medium-chain length Polyhydroxyalkanoate growing.  (cytosol)

24. 3R  3 Hydroxyacyl CoANADP oxidoreductase, EC 1.1.1.36
   3-Oxohexanoyl-CoA + H+ + Nicotinamide adenine dinucleotide phosphate - reduced <-> Nicotinamide adenine dinucleotide phosphate + (R)-Hydroxyhexanoyl-CoA  (cytosol)
   Genes: YP_006897079.1

Genes: YP_006896973.1, YP_006897079.1